# Styrene degradation - Prochlorococcus marinus MIT 9303
KEGG pathway pmf00643
Organism: Prochlorococcus marinus MIT 9303 (Prokaryotes > Bacteria > Cyanobacteriota > Prochlorococcus)
Projected from a reference pathway through KEGG orthologs, so not all of it need apply to this organism.
Class: Metabolism > Xenobiotics biodegradation and metabolism

Reactions
- Acrylamide => Acrylic acid. Acrylic acid + Ammonia <=> Acrylamide + H2O (R05551, EC 3.5.1.4). Catalysed by amidase: P9303_06951.
- 2-Phenylacetamide => Phenylacetic acid. 2-Phenylacetamide + H2O <=> Phenylacetic acid + Ammonia (R02540, EC 3.5.1.4). Catalysed by amidase: P9303_06951.
